# OB08G13730 targets

Organism: Oryza brachyantha
Source: PlantRegMap
Method: promoter scan with the factor's binding motif, no further support

Genes with the motif in their promoter (191):
EPlOBRG00000000119 EPlOBRG00000000367 EPlOBRG00000000719 EPlOBRG00000000761 EPlOBRG00000000836 EPlOBRG00000000906 EPlOBRG00000001084 EPlOBRG00000001201 EPlOBRG00000001465 EPlOBRG00000001979 EPlOBRG00000002059 EPlOBRG00000002063 OB0047G10020 OB0069G10040 OB0071G10050 OB0118G10020 OB0128G10060 OB0171G10030 OB01G15060 OB01G18690 OB01G18750 OB01G20250 OB01G20550 OB01G23300 OB01G23940
OB01G27390 OB01G29120 OB01G32090 OB01G33550 OB01G35210 OB01G36030 OB01G36920 OB01G39230 OB01G39770 OB01G39860 OB01G45580 OB01G48890 OB01G49620 OB01G49870 OB01G55000 OB0236G10010 OB02G11610 OB02G12000 OB02G19010 OB02G19150 OB02G24880 OB02G25600 OB02G25770 OB02G26360 OB02G27460
OB02G29270 OB02G30410 OB02G31270 OB02G32440 OB02G32980 OB02G36600 OB02G41730 OB02G41740 OB02G43530 OB03G10510 OB03G10640 OB03G13770 OB03G16730 OB03G19160 OB03G19320 OB03G20250 OB03G20830 OB03G26370 OB03G27640 OB03G34440 OB03G34500 OB03G35700 OB03G38200 OB03G38960 OB03G39540
OB03G41190 OB03G41680 OB03G48120 OB04G15350 OB04G18620 OB04G25060 OB04G29200 OB04G33110 OB04G35990 OB04G36590 OB05G10230 OB05G14850 OB05G15750 OB05G17130 OB05G17350 OB05G20590 OB05G22170 OB05G24340 OB05G24870 OB05G25890 OB05G28730 OB05G29480 OB05G31680 OB06G11170 OB06G14690
OB06G18770 OB06G20090 OB06G20180 OB06G22530 OB06G23210 OB06G23280 OB06G26110 OB06G26350 OB06G30500 OB06G34130 OB06G34400 OB06G35180 OB07G11120 OB07G11610 OB07G11890 OB07G13730 OB07G14770 OB07G15170 OB07G15300 OB07G15420 OB07G18430 OB07G22610 OB07G23580 OB07G26460 OB07G30280
OB07G31970 OB07G32090 OB07G32100 OB07G32420 OB08G11690 OB08G11700 OB08G11810 OB08G11820 OB08G11850 OB08G12270 OB08G13700 OB08G15470 OB08G15960 OB08G16030 OB08G18300 OB08G18530 OB08G20270 OB08G25350 OB08G25890 OB08G30920 OB08G30930 OB09G11060 OB09G12260 OB09G16520 OB09G18530
OB09G18770 OB09G21720 OB09G22780 OB10G10340 OB10G13850 OB10G15080 OB10G16870 OB10G17110 OB10G17630 OB10G18070 OB10G18610 OB10G19960 OB10G22450 OB10G23610 OB10G24170 OB10G24630 OB10G25050 OB10G25210 OB10G26420 OB11G11260 OB11G11500 OB11G11570 OB11G12510 OB11G14670 OB11G15210
OB11G22300 OB11G22370 OB11G22570 OB11G22700 OB11G22740 OB11G23170 OB11G25270 OB11G27450 OB12G10580 OB12G11870 OB12G14940 OB12G15720 OB12G18450 OB12G19420 OB12G20100 OB12G20110
